# miR-382-3p (seed AUCAUUC)

Organism: Macaca mulatta
Source: TargetScanHuman 8.0
Method: default predictions from seed matches in 3' UTRs; a lower score predicts stronger repression; sites lie in this species' sequence aligned to the human 3' UTR, and genes are matched by the human symbol

Members: mml-miR-382-3p AAUCAUUCACGGACAACACUUUU

Cumulative weighted context++ score -0.4 or lower (6):
- AC015987.2
- ADGRL2 (adhesion G protein-coupled receptor L2)
- CATSPERT (catsper channel auxiliary subunit tau)
- NOTUM (notum, palmitoleoyl-protein carboxylesterase)
- PDIA5 (protein disulfide isomerase family A member 5)
- TES (testin LIM domain protein)

Score from -0.4 to -0.2 (41):
- G3BP1 (G3BP stress granule assembly factor 1)
- CYB5D1 (cytochrome b5 domain containing 1)
- AIFM1 (apoptosis inducing factor mitochondria associated 1)
- NOVA1 (NOVA alternative splicing regulator 1)
- TPD52 (tumor protein D52)
- ENAH (ENAH actin regulator)
- UBE2D2 (ubiquitin conjugating enzyme E2 D2)
- PRKD1 (protein kinase D1)
- CCDC178 (coiled-coil domain containing 178)
- UBR3 (ubiquitin protein ligase E3 component n-recognin 3)
- JAZF1 (JAZF zinc finger 1)
- XPR1 (xenotropic and polytropic retrovirus receptor 1)
- IL6R (interleukin 6 receptor)
- CNIH1 (cornichon family AMPA receptor auxiliary protein 1)
- ROS1 (ROS proto-oncogene 1, receptor tyrosine kinase)
- AHCYL1 (adenosylhomocysteinase like 1)
- PMM2 (phosphomannomutase 2)
- MID1IP1 (MID1 interacting protein 1)
- TERF1 (telomeric repeat binding factor 1)
- EIF4H (eukaryotic translation initiation factor 4H)
- RAPGEF4 (Rap guanine nucleotide exchange factor 4)
- CD274 (CD274 molecule)
- PFDN4 (prefoldin subunit 4)
- B4GALT5 (beta-1,4-galactosyltransferase 5)
- NFYB (nuclear transcription factor Y subunit beta)
- PAFAH2 (platelet activating factor acetylhydrolase 2)
- HTR2C (5-hydroxytryptamine receptor 2C)
- IPPK (inositol-pentakisphosphate 2-kinase)
- ELOVL3 (ELOVL fatty acid elongase 3)
- ARMC10 (armadillo repeat containing 10)
- ABHD13 (abhydrolase domain containing 13)
- EGR3 (early growth response 3)
- GJA1 (gap junction protein alpha 1)
- SAE1 (SUMO1 activating enzyme subunit 1)
- METAP1 (methionyl aminopeptidase 1)
- OCIAD1 (OCIA domain containing 1)
- RPL36A-HNRNPH2
- BEND6 (BEN domain containing 6)
- TMCC3 (transmembrane and coiled-coil domain family 3)
- LMO3 (LIM domain only 3)
- ATP13A3 (ATPase 13A3)

Score weaker than -0.2, or not scored (212):
AAK1, ACSBG1, ACVR1C, ADAM7, ALG6, AMER1, AP5M1, APBB2, APP, ARHGAP19, ATG7, AZIN1, B3GALT1, B3GALT5, B3GAT2, B4GALT7, BAZ2B, BCAT1, BCL2, BFAR, BHLHE41, BNIP2, BTRC, C11orf44, C1orf21,
CA12, CACNA1C, CALCOCO2, CAMK1D, CAND1, CASD1, CCNT1, CD47, CDC20B, CDC5L, CDC73, CLMN, CMTR2, CNNM4, COL24A1, CORO2A, CPM, CREBZF, CSMD3, DENND5B, DGKH, DNAJC3, DNAJC6, EEF1A1, EMC7,
ETNK1, EXOC8, EXPH5, EXT1, FAM114A1, FAM168B, FGF10, FOXB1, FOXK2, FOXO3, FUT9, FZD4, GABRR2, GK5, GP5, GPR155, GPR75, GPX2, GRM5, GRPEL2, GXYLT2, HAPSTR1, HMGCS1, HS6ST3, HYCC2,
INHBB, KCNH1, KCNN3, KCTD3, KIAA1239, KIAA1598, KLHL14, KLHL29, KLHL31, KMT5B, KPNA4, LIMD2, LONRF3, LSM11, MALSU1, MAPK6, MBNL3, MED7, MELK, METTL20, MLLT3, MOSPD1, MRRF, MTHFD1, MXI1,
MYCBP, MYO9A, NAA35, NCKAP1, NDFIP1, NFU1, NFYA, NLGN1, NSUN3, NT5E, NUAK1, NUFIP2, OCIAD2, PAPLN, PAQR3, PARD6B, PAX6, PBX1, PCF11, PDE12, PDPK1, PEX13, PHACTR4, PIK3R3, PLAG1,
PLAGL2, PLCE1, PLEKHM1, POFUT4, PRDM12, PRPF40A, PSME1, PTGR3, PTPRJ, PVRL4, QSER1, R3HDM1, RAD9B, RAG1, RAP1A, RASA2, RASAL2, RBBP6, RCOR1, RNF115, RNF149, ROBO1, RP11-382J12.1, RPS6KA3, SAP30L,
SEC63, SEMA3A, SEPSECS, SEPTIN11, SERINC1, SH3D19, SH3PXD2A, SHCBP1, SIM1, SLBP, SLC23A2, SLC35F5, SLC4A8, SLC5A3, SLC66A3, SLF1, SMAD6, SNX2, SPRY3, SRP19, SRSF10, SRSF12, STAT1, STRN, STX12,
STX7, SYT12, TAF1, TAF1D, TCEANC, THSD7A, TMEM106B, TMEM170A, TMEM170B, TMEM33, TNPO1, TNS1, TRIM8, TTC33, TYRP1, UBXN4, USP8, VAPB, VPS37A, VTCN1, WAC, WASF2, WIPF1, XIAP, XRN1,
YIPF6, YTHDF3, ZBTB10, ZBTB20, ZFC3H1, ZNF10, ZNF281, ZNF292, ZNF445, ZNF618, ZNF660, ZNF790
